Heme biosynthesis in Natronomonas pharaonis DSM 2160

Genome GCF_000026045.1 (Euryarchaeota); 8 of 14 orthologous groups present.

- GlnS, Glutamyl-tRNA synthetase (COG0008; EC 6.1.1.17): NP_RS09120 (WP_011323556.1, 571 aa)
- HemA, Glutamyl-tRNA reductase (COG0373; EC 1.2.1.70): NP_RS11115 (WP_011323957.1, 453 aa)
- HemL, Glutamate-1-semialdehyde aminotransferase (COG0001; EC 5.4.3.8): NP_RS03120 (WP_011322350.1, 446 aa)
- HemB, Delta-aminolevulinic acid dehydratase (porphobilinogen synthase) (COG0113; EC 4.2.1.24): NP_RS02315 (WP_011322187.1, 326 aa)
- HemC, Porphobilinogen deaminase (COG0181; EC 2.5.1.61): NP_RS03310 (WP_011322389.1, 361 aa)
- HemD, Uroporphyrinogen-III synthase (COG1587; EC 4.2.1.75): NP_RS03320 (WP_011322391.1, 239 aa)
- HemY, Protoporphyrinogen IX oxidase (COG1232; EC 1.3.3.4): NP_RS11160 (WP_011323966.1, 445 aa)
- CysG2, Siroheme synthase (precorrin-2 oxidase/ferrochelatase domain) (COG1648; EC 1.3.1.76): NP_RS11110 (WP_011323956.1, 215 aa)
Not found in this genome: HemE (COG0407), HemF (COG0408), HemN (COG0635), FldA (COG0716), HemJ (COG1981), HemH (COG0276)
